Fatty acid beta-oxidation in Knoellia remsis

Class: Lipid metabolism. Proteins placed by automatic annotation (unreviewed entries).

Member: 3-hydroxyacyl-CoA dehydrogenase (EC 1.1.1.35). Genes: BCF74_14014 (A0A2T0TX88)
  a (3S)-3-hydroxyacyl-CoA + NAD(+) = a 3-oxoacyl-CoA + NADH + H(+) [RHEA:22432]
Other members. Genes: BCF74_11716 (A0A2T0UGE0)
